L-alanine degradation via dehydrogenase pathway in Rubrobacter marinus

Class: Amino-acid degradation. Proteins placed by automatic annotation (unreviewed entries).

Sub-pathway: NH(3) and pyruvate from L-alanine
Step 1 of 1: alanine dehydrogenase (EC 1.4.1.1). Genes: ald (GBA65_04055, A0A6G8PTI9), ald (GBA65_10595, A0A6G8PXI6), ald (GBA65_20580, A0A6G8Q209)
  L-alanine + NAD(+) + H2O = pyruvate + NH4(+) + NADH + H(+) [RHEA:18405]
